A KEGG organism pathway
Organism: Clostridium estertheticum (Prokaryotes > Bacteria > Clostridia > Clostridium)
Derived from the reference map by orthology, which does not show that the pathway is active here.

Reaction sequence 1:
Step 1: Phosphatidate => CDP-diacylglycerol. CTP + Phosphatidate <=> Diphosphate + CDP-diacylglycerol (R01799, EC 2.7.7.41). Catalysed by phosphatidate cytidylyltransferase: A7L45_13005.
Step 2: CDP-diacylglycerol => Phosphatidylserine. CDP-diacylglycerol + L-Serine <=> CMP + Phosphatidylserine (R01800, EC 2.7.8.8). Catalysed by CDP-diacylglycerol---serine O-phosphatidyltransferase: A7L45_02415, A7L45_19580.
Step 3: Phosphatidylserine => Phosphatidylethanolamine. Phosphatidylserine <=> Phosphatidylethanolamine + CO2 (R02055, EC 4.1.1.65). Catalysed by phosphatidylserine decarboxylase: A7L45_15525.

Further reactions:
* 1,2-Diacyl-sn-glycerol => Phosphatidate. ATP + 1,2-Diacyl-sn-glycerol <=> ADP + Phosphatidate (R02240, EC 2.7.1.107). Catalysed by diacylglycerol kinase (ATP): A7L45_15045.
* Phosphatidylcholine => Choline phosphate + 1,2-Diacyl-sn-glycerol. Phosphatidylcholine + H2O <=> 1,2-Diacyl-sn-glycerol + Choline phosphate (R01312, EC 3.1.4.3). Catalysed by phospholipase C: A7L45_15730.
* sn-Glycero-3-phosphocholine => sn-Glycerol 3-phosphate + Choline. sn-Glycero-3-phosphocholine + H2O <=> Choline + sn-Glycerol 3-phosphate (R01030, EC 3.1.4.46). Catalysed by glycerophosphoryl diester phosphodiesterase: A7L45_17180.
* sn-Glycerol 3-phosphate <=> Glycerone phosphate. sn-Glycerol 3-phosphate + NAD+ <=> Glycerone phosphate + NADH + H+ (R00842, EC 1.1.1.94). Catalysed by glycerol-3-phosphate dehydrogenase (NAD(P)+): A7L45_01520, A7L45_08605, A7L45_11435.
* 1-Acyl-sn-glycerol 3-phosphate => Phosphatidate. Phosphatidate + CoA <=> 1-Acyl-sn-glycerol 3-phosphate + Acyl-CoA (R02241, EC 2.3.1.51). Catalysed by 1-acyl-sn-glycerol-3-phosphate acyltransferase: A7L45_01410, A7L45_18265.
* Glycerone phosphate => sn-Glycerol 1-phosphate. sn-Glycerol 1-phosphate + NAD+ <=> Glycerone phosphate + NADH + H+ (R05679, EC 1.1.1.261). Catalysed by glycerol-1-phosphate dehydrogenase [NAD(P)+]: A7L45_08600, A7L45_11055.
* Glycerone phosphate => sn-Glycerol 1-phosphate. sn-Glycerol 1-phosphate + NADP+ <=> Glycerone phosphate + NADPH + H+ (R05680, EC 1.1.1.261). Catalysed by glycerol-1-phosphate dehydrogenase [NAD(P)+]: A7L45_08600, A7L45_11055.
* sn-Glycerol 3-phosphate <=> Glycerone phosphate. sn-Glycerol 3-phosphate + NADP+ <=> Glycerone phosphate + NADPH + H+ (R00844, EC 1.1.1.94). Catalysed by glycerol-3-phosphate dehydrogenase (NAD(P)+): A7L45_01520, A7L45_08605, A7L45_11435.
* sn-Glycerol 3-phosphate <=> Glycerone phosphate. sn-Glycerol 3-phosphate + FAD <=> Glycerone phosphate + FADH2 (R00848, EC 1.1.5.3). Catalysed by glycerol-3-phosphate dehydrogenase: A7L45_04975, A7L45_10540.
* sn-Glycerol 3-phosphate => CDP-glycerol. CTP + sn-Glycerol 3-phosphate <=> Diphosphate + CDP-glycerol (R00856, EC 2.7.7.39). Catalysed by glycerol-3-phosphate cytidylyltransferase: A7L45_09970.
* Phosphatidylethanolamine => Ethanolamine phosphate + 1,2-Diacyl-sn-glycerol. Phosphatidylethanolamine + H2O <=> 1,2-Diacyl-sn-glycerol + Ethanolamine phosphate (R02052, EC 3.1.4.3). Catalysed by phospholipase C: A7L45_15730.
* sn-Glycero-3-phosphoethanolamine => Ethanolamine + sn-Glycerol 3-phosphate. sn-Glycero-3-phosphoethanolamine + H2O <=> Ethanolamine + sn-Glycerol 3-phosphate (R01470, EC 3.1.4.46). Catalysed by glycerophosphoryl diester phosphodiesterase: A7L45_17180.
* CDP-diacylglycerol => Phosphatidylglycerophosphate. CDP-diacylglycerol + sn-Glycerol 3-phosphate <=> CMP + Phosphatidylglycerophosphate (R01801, EC 2.7.8.5). Catalysed by CDP-diacylglycerol---glycerol-3-phosphate 3-phosphatidyltransferase: A7L45_12900.
* Phosphatidylglycerol => 1,2-Diacyl-sn-glycerol + 1,2-Diacyl-sn-glycerol. Phosphatidylglycerol + H2O <=> 1,2-Diacyl-sn-glycerol + sn-Glycerol 3-phosphate (R02027, EC 3.1.4.3). Catalysed by phospholipase C: A7L45_15730.
* Phosphatidylglycerol => Cardiolipin. 2 Phosphatidylglycerol <=> Cardiolipin + Glycerol (R07390, EC 2.7.8.-). Catalysed by cardiolipin synthase A/B: A7L45_00690, A7L45_17185.

Name of this pathway: Glycerophospholipid metabolism - Clostridium estertheticum
KEGG pathway ceu00564
Class: Metabolism > Lipid metabolism

Modules complete in this genome:
* Phosphatidylethanolamine (PE) biosynthesis, PA => PS => PE (M00093)
